Photosynthesis > photophosphorylation > cyclic electron flow > PGR5-PGRL1 complex > component PGRL1
Trifolium pratense, MapMan bin assignment (PLAZA 5.0)

Identifier: 1.1.6.1.2
Parent bin: Photosynthesis > photophosphorylation > cyclic electron flow > PGR5-PGRL1 complex

Genes assigned to this bin (2):
- TPR.G14577
- TPR.G37646
